Cell cycle organisation > cell cycle control > cyclin-dependent regulation > cyclin activities > cyclin (CYL1)
Sequoiadendron giganteum, MapMan bin assignment (PLAZA 5.0)

Identifier: 13.1.1.1.10
Parent bin: Cell cycle organisation > cell cycle control > cyclin-dependent regulation > cyclin activities

Genes assigned to this bin (2):
- SEGI_25477
- SEGI_26044
